Organism: Levilinea saccharolytica. Proteins placed by automatic annotation (unreviewed entries).

Sub-pathway: pyridoxine 5'-phosphate from D-erythrose 4-phosphate
Step 3 of 5: phosphoserine transaminase (EC 2.6.1.52). Genes: serC (ADN01_15975, A0A0P6XC88)
  4-(phosphooxy)-L-threonine + 2-oxoglutarate = (R)-3-hydroxy-2-oxo-4-phosphooxybutanoate + L-glutamate [RHEA:16573]
  O-phospho-L-serine + 2-oxoglutarate = 3-phosphooxypyruvate + L-glutamate [RHEA:14329]

Pathway: pyridoxine 5'-phosphate biosynthesis (cofactor biosynthesis) in Levilinea saccharolytica.
